A KEGG organism pathway
Organism: Enterococcus innesii (Prokaryotes > Bacteria > Bacilli > Enterococcus)
Genes are placed on KEGG's reference pathway by orthology. The organism may not use every step.

Reactions
  Chloroacetic acid => Glycolate. Chloroacetic acid + H2O <=> Glycolate + Hydrochloric acid (R05287, EC 3.8.1.2). Catalysed by 2-haloacid dehalogenase: ENLAB_13160.
  trans-3-Chloro-2-propene-1-ol => trans-3-Chloroallyl aldehyde. trans-3-Chloro-2-propene-1-ol + NAD+ <=> trans-3-Chloroallyl aldehyde + NADH + H+ (R05233, EC 1.1.1.1). Catalysed by S-(hydroxymethyl)glutathione dehydrogenase / alcohol dehydrogenase: ENLAB_07320; acetaldehyde dehydrogenase / alcohol dehydrogenase: adhE (ENLAB_23200); alcohol dehydrogenase, propanol-preferring: adhP (ENLAB_27160).
  cis-3-Chloro-2-propene-1-ol => cis-3-Chloroallyl aldehyde. cis-3-Chloro-2-propene-1-ol + NAD+ <=> cis-3-Chloroallyl aldehyde + NADH + H+ (R05234, EC 1.1.1.1). Catalysed by S-(hydroxymethyl)glutathione dehydrogenase / alcohol dehydrogenase: ENLAB_07320; acetaldehyde dehydrogenase / alcohol dehydrogenase: adhE; alcohol dehydrogenase, propanol-preferring: adhP.

Name of this pathway: Chloroalkane and chloroalkene degradation - Enterococcus innesii
KEGG pathway eie00625
Class: Metabolism > Xenobiotics biodegradation and metabolism
